AGORA2 Corynebacterium provencense DSM 101074: Biotin metabolism
Organism: Corynebacterium provencense DSM 101074
3 reactions and 6 genes.

reaction | equation | compartment | EC | gene rule | PMID
BACCLi: biotin-[acetyl-CoA-carboxylase] ligase, irreversible | Biotinyl-5-AMP + Diphosphate => ATP + Biotin + H+ | cytosol | 6.2.1.11, 6.3.4.9, 6.3.4.10, 6.3.4.11, 6.3.4.15 | BN3906_RS02645 | -
BTNPL: Holocarboxylase Synthestase (Biotin Protein Ligase) | Apocarboxylase (Lys residue) + Biotinyl-5-AMP => AMP + Holocarboxylase (biotin covalent bound to Lys residue of apoC) + H+ | cytosol | - | BN3906_RS02645 | -
BTNCLi: biotin-carboxyl-carrier-protein:carbon-dioxide ligase (ADP-forming) | Holocarboxylase (biotin covalent bound to Lys residue of apoC) + ATP + Bicarbonate => ADP + Carboxybiotin-carboxyl-carrier protein + H+ + phosphate | cytosol | - | (BN3906_RS02670 or BN3906_RS10740 or BN3906_RS08220 or BN3906_RS13360) and (BN3906_RS10740 or BN3906_RS02670 or BN3906_RS08215 or BN3906_RS13360) | -

Genes: BN3906_RS02645, BN3906_RS02670, BN3906_RS10740, BN3906_RS08220, BN3906_RS13360, BN3906_RS08215